# Benzoate degradation - Pantoea jilinensis
KEGG pathway pji00362
Organism: Pantoea jilinensis (Prokaryotes > Bacteria > Enterobacteria > Pantoea)
Projected from a reference pathway through KEGG orthologs, so not all of it need apply to this organism.
Only part of this genome's gene assignments is listed here.
Class: Metabolism > Xenobiotics biodegradation and metabolism

Reactions
- 3-Oxoadipyl-CoA => Succinyl-CoA + Acetyl-CoA. Succinyl-CoA + Acetyl-CoA <=> CoA + 3-Oxoadipyl-CoA (R00829, EC 2.3.1.16). Catalysed by acetyl-CoA acyltransferase: fadI (KTJ90_05710), fadA (KTJ90_18085).
- 3-Hydroxypimeloyl-CoA => 3-Oxopimeloyl-CoA. 3-Hydroxypimeloyl-CoA + NAD+ <=> 3-Oxopimeloyl-CoA + NADH + H+ (R05305, EC 1.1.1.35). Catalysed by 3-hydroxyacyl-CoA dehydrogenase / enoyl-CoA hydratase / 3-hydroxybutyryl-CoA epimerase: fadJ (KTJ90_05715); 3-hydroxyacyl-CoA dehydrogenase / enoyl-CoA hydratase / 3-hydroxybutyryl-CoA epimerase / enoyl-CoA isomerase: fadB (KTJ90_18080).
- 3-Oxopimeloyl-CoA => Glutaryl-CoA. 3-Oxopimeloyl-CoA + CoA <=> Glutaryl-CoA + Acetyl-CoA (R05586, EC 2.3.1.16). Catalysed by acetyl-CoA acyltransferase: fadI, fadA.
- Crotonoyl-CoA => (S)-3-Hydroxybutanoyl-CoA. (S)-3-Hydroxybutanoyl-CoA <=> Crotonoyl-CoA + H2O (R03026, EC 4.2.1.17). Catalysed by 3-hydroxyacyl-CoA dehydrogenase / enoyl-CoA hydratase / 3-hydroxybutyryl-CoA epimerase: fadJ; 3-hydroxyacyl-CoA dehydrogenase / enoyl-CoA hydratase / 3-hydroxybutyryl-CoA epimerase / enoyl-CoA isomerase: fadB.
- Acetoacetyl-CoA => Acetyl-CoA. 2 Acetyl-CoA <=> CoA + Acetoacetyl-CoA (R00238, EC 2.3.1.16). Catalysed by acetyl-CoA acyltransferase: fadI, fadA.
